One subsystem of EMBL GEMs Desulfuromonas soudanensis WTL, a genome-scale metabolic model of Desulfuromonas soudanensis WTL: 3 reactions and 2 genes.
The model file names no subsystems; reactions are grouped by the subsystem or pathway that their identifiers have in BiGG, VMH, KEGG or MetaCyc, so a group may be only a fragment of its pathway.

1. Methylglyoxal synthase, EC 4.2.3.3
   Dihydroxyacetone phosphate → Methylglyoxal + Phosphate  (cytosol)
   Genes: none (spontaneous)

2. Lactoylglutathione lyase, EC 4.4.1.5
   Reduced glutathione + Methylglyoxal → (R)-S-Lactoylglutathione  (cytosol)
   Genes: WP_082351248.1

3. Hydroxyacylglutathione hydrolase, EC 3.1.2.6
   H2O + (R)-S-Lactoylglutathione → Reduced glutathione + H+ + D-Lactate  (cytosol)
   Genes: WP_053551850.1

Subsystem: Methylglyoxal Metabolism